superpathway of L-threonine biosynthesis

Organism: Ricinus communis
Source: CastorbeanCyc enzyme list, placed on PMN pathways by enzyme name (computationally predicted pathway/genome database)

Reaction steps:
[L-aspartate biosynthesis]
1. oxaloacetate + L-glutamate <=> L-aspartate + 2-oxoglutarate (EC 2.6.1.1; ASPAMINOTRANS-RXN)
   enzyme: aspartate transaminase, encoded by 49441.T000001, 29912.T000227, 30015.T000012, 28738.T000001, 28815.T000001, 30147.T000438, 29794.T000144, 29794.T000145, 32285.T000001, 29848.T000123, 29877.T000004
[L-homoserine biosynthesis]
2. L-aspartate + ATP => L-aspartyl-4-phosphate + ADP (EC 2.7.2.4; ASPARTATEKIN-RXN)
   enzyme: aspartate kinase, encoded by 30131.T000141, 29757.T000025
3. L-aspartyl-4-phosphate + NADPH + H+ <=> L-aspartate 4-semialdehyde + phosphate + NADP+ (EC 1.2.1.11; ASPARTATE-SEMIALDEHYDE-DEHYDROGENASE-RXN)
   enzyme: aspartate-semialdehyde dehydrogenase, encoded by 27647.T000002
4. L-aspartate 4-semialdehyde + NAD(P)H + H+ => L-homoserine + NAD(P)+ (EC 1.1.1.3; HOMOSERDEHYDROG-RXN)
   enzyme: homoserine dehydrogenase, encoded by 50477.T000001, 29942.T000004, 29757.T000025
[L-threonine biosynthesis]
5. L-homoserine + ATP => H+ + O-phospho-L-homoserine + ADP (EC 2.7.1.39; HOMOSERKIN-RXN)
   enzyme: homoserine kinase, encoded by 29841.T000181, 29841.T000185
6. O-phospho-L-homoserine + H2O => phosphate + L-threonine (EC 4.2.3.1; THRESYN-RXN)
   enzyme: threonine synthase, encoded by 29912.T000028, 29207.T000002, 29706.T000048

Genes (21): 49441.T000001, 29912.T000227, 30015.T000012, 28738.T000001, 28815.T000001, 30147.T000438, 29794.T000144, 29794.T000145, 32285.T000001, 29848.T000123, 29877.T000004, 30131.T000141, 29757.T000025, 27647.T000002, 50477.T000001, 29942.T000004, 29841.T000181, 29841.T000185, 29912.T000028, 29207.T000002, 29706.T000048

Identifier: THRESYN-PWY
Pathway class: L-threonine Biosynthesis
Sub-pathways: L-aspartate biosynthesis; L-threonine biosynthesis; L-homoserine biosynthesis
Evidence in the reference record: computational

Summary (from the reference record of this pathway):
In AraCyc: The gene(s) encoding for the enzymes involved in threonine biosynthesis in Arabidopsis thaliana and other plants have been cloned followed by subsequent enzyme purification and identification of their functions [PMID 009501134] [PMID 9636674] [PMID 10429206]. The computational assignments of enzymes and genes to the pathway remain to be validated. In the meantime, more information on curated enzymes from other species can be obtained by clicking on the unification link for this pathway in MetaCyc (see below).
